A KEGG organism pathway
Organism: Kitasatospora aureofaciens (Prokaryotes > Bacteria > Actinomycetota > Kitasatospora)
The steps and any description are KEGG's general ones. This genome's genes are matched to them by orthology.

[Reaction sequence 1]
1) L-Aspartate => Iminoaspartate. L-Aspartate + Oxygen <=> Iminoaspartate + Hydrogen peroxide (R00481, EC 1.4.3.16). Catalysed by L-aspartate oxidase: B6264_13475.
2) Iminoaspartate => Quinolinate. Quinolinate + 2 H2O + Orthophosphate <=> Iminoaspartate + Glycerone phosphate (R04292, EC 2.5.1.72). Catalysed by quinolinate synthase: B6264_18845.
3) Quinolinate => Nicotinate D-ribonucleotide. Nicotinate D-ribonucleotide + Diphosphate + CO2 <=> Quinolinate + 5-Phospho-alpha-D-ribose 1-diphosphate (R03348, EC 2.4.2.19). Catalysed by nicotinate-nucleotide pyrophosphorylase (carboxylating): B6264_13470.
4) Nicotinate D-ribonucleotide <=> Deamino-NAD+. ATP + Nicotinate D-ribonucleotide <=> Diphosphate + Deamino-NAD+ (R03005, EC 2.7.7.18). Catalysed by nicotinate-nucleotide adenylyltransferase: B6264_17260.
5) Deamino-NAD+ => NAD+. ATP + Deamino-NAD+ + L-Glutamine + H2O <=> AMP + Diphosphate + NAD+ + L-Glutamate (R00257, EC 6.3.5.1). Catalysed by NAD+ synthase (glutamine-hydrolysing): B6264_18605.

[Further reactions]
* Maleic acid <=> Fumarate (R01087, EC 5.2.1.1). Catalysed by maleate isomerase: B6264_27640.
* Succinate semialdehyde => Succinate. Succinate semialdehyde + NAD+ + H2O <=> Succinate + NADH + H+ (R00713, EC 1.2.1.16). Catalysed by succinate-semialdehyde dehydrogenase / glutarate-semialdehyde dehydrogenase: gabD2 (B6264_14660), B6264_23510.
* Succinate semialdehyde => Succinate. Succinate semialdehyde + NADP+ + H2O <=> Succinate + NADPH + H+ (R00714, EC 1.2.1.16, 1.2.1.79). Catalysed by succinate-semialdehyde dehydrogenase / glutarate-semialdehyde dehydrogenase: gabD2, B6264_23510.
* Nicotinate D-ribonucleotide <=> Nicotinate. Nicotinate D-ribonucleotide + Diphosphate + ADP + Orthophosphate <=> Nicotinate + 5-Phospho-alpha-D-ribose 1-diphosphate + ATP + H2O + H+ (R01724, EC 6.3.4.21). Catalysed by nicotinate phosphoribosyltransferase: B6264_15855.
* Nicotinate D-ribonucleotide => Nicotinate D-ribonucleoside. Nicotinate D-ribonucleotide + H2O <=> Nicotinate D-ribonucleoside + Orthophosphate (R03346, EC 3.1.3.5). Catalysed by 5'-nucleotidase: B6264_09895; 5'-nucleotidase: B6264_16160.
* Nicotinate D-ribonucleoside <=> Nicotinate. Nicotinate D-ribonucleoside + Orthophosphate <=> Nicotinate + alpha-D-Ribose 1-phosphate + H+ (R02295, EC 2.4.2.1). Catalysed by purine-nucleoside phosphorylase: B6264_15040.
* Deamino-NAD+ => Nicotinate D-ribonucleotide. Deamino-NAD+ + H2O <=> AMP + Nicotinate D-ribonucleotide (R03004, EC 3.6.1.22). Catalysed by NAD+ diphosphatase: B6264_07655.
* Nicotinamide => Nicotinate. Nicotinamide + H2O <=> Nicotinate + Ammonia (R01268, EC 3.5.1.19). Catalysed by nicotinamidase/pyrazinamidase: B6264_15850.
* NAD+ => Nicotinamide D-ribonucleotide. NAD+ + H2O <=> AMP + Nicotinamide D-ribonucleotide (R00103, EC 3.6.1.22). Catalysed by NAD+ diphosphatase: B6264_07655.
* Nicotinamide D-ribonucleotide <=> NAD+. ATP + Nicotinamide D-ribonucleotide <=> Diphosphate + NAD+ (R00137, EC 2.7.7.18). Catalysed by nicotinate-nucleotide adenylyltransferase: B6264_17260.
* NAD+ => NADP+. ATP + NAD+ <=> ADP + NADP+ (R00104, EC 2.7.1.23). Catalysed by NAD+ kinase: B6264_25620, B6264_03625.
* NAD+ => Nicotinamide. NAD+ + Histone N6-acetyl-L-lysine + H2O <=> Nicotinamide + Histone-L-lysine + O-Acetyl-ADP-ribose + H+ (R10633, EC 2.3.1.286). Catalysed by NAD-dependent protein deacetylase/lipoamidase: B6264_14220.
* NAD+ => Nicotinamide. NAD+ + Protein N6-acetyl-L-lysine + H2O <=> Nicotinamide + Protein lysine + O-Acetyl-ADP-ribose + H+ (R10634, EC 2.3.1.286). Catalysed by NAD-dependent protein deacetylase/lipoamidase: B6264_14220.
* Nicotinamide D-ribonucleotide => Nicotinate D-ribonucleotide. Nicotinamide D-ribonucleotide + H2O <=> Nicotinate D-ribonucleotide + Ammonia (R02322, EC 3.5.1.42). Catalysed by nicotinamide-nucleotide amidase: B6264_05835.
* Nicotinamide D-ribonucleotide => Nicotinamide-beta-riboside. Nicotinamide D-ribonucleotide + H2O <=> Nicotinamide-beta-riboside + Orthophosphate (R02323, EC 3.1.3.5). Catalysed by 5'-nucleotidase: B6264_09895; 5'-nucleotidase: B6264_16160.
* Nicotinamide-beta-riboside <=> Nicotinamide. Nicotinamide-beta-riboside + Orthophosphate <=> Nicotinamide + alpha-D-Ribose 1-phosphate (R02294, EC 2.4.2.1). Catalysed by purine-nucleoside phosphorylase: B6264_15040.

Name of this pathway: Nicotinate and nicotinamide metabolism - Kitasatospora aureofaciens
KEGG pathway kau00760
Class: Metabolism > Metabolism of cofactors and vitamins

[Modules complete in this genome]
* NAD biosynthesis, aspartate => quinolinate => NAD (M00115)
